One subsystem of EMBL GEMs Pseudooceanicola batsensis HTCC2597, a genome-scale metabolic model of Pseudooceanicola batsensis HTCC2597: 18 reactions and 14 genes.
The model file names no subsystems; reactions are grouped by the subsystem or pathway that their identifiers have in BiGG, VMH, KEGG or MetaCyc, so a group may be only a fragment of its pathway.

- ATP + Coenzyme A + Trans 4 Hydroxycinnamate → AMP + Diphosphate + P coumaroyl CoA C30H38N7O18P3S1 in the cytosol. 4-Coumarate:Coa Ligase (AMP-Forming) (EC 6.2.1.12), encoded by WP_009806015.1.
- H2O + P coumaroyl CoA C30H38N7O18P3S1 → Acetyl-CoA + 4-Hydroxybenzaldehyde in the cytosol. Enoyl CoA hydratasealdolase, no gene assigned.
- 4-Hydroxybenzoate + H+ + Nicotinamide adenine dinucleotide phosphate - reduced + O2 → H2O + Nicotinamide adenine dinucleotide phosphate + 3,4-Dihydroxybenzoate in the cytosol. 4 hydroxybenzoate NADPHoxygen oxidoreductase  3 hydroxylating (EC 1.14.13.33), encoded by WP_009807150.1.
- O2 + 3,4-Dihydroxybenzoate → 2 H+ + Cis,cis-Butadiene-1,2,4-tricarboxylate in the cytosol. Protocatechuate 3 4 dioxygenase (EC 1.13.11.3), encoded by WP_009807146.1 and WP_009807147.1.
- H+ + Cis,cis-Butadiene-1,2,4-tricarboxylate → 4-Carboxymuconolactone in the cytosol. MUCCY kt (EC 5.5.1.2), encoded by WP_009807144.1.
- H+ + 4-Carboxymuconolactone → CO2 + 5-Oxo-4,5-dihydrofuran-2-acetate in the cytosol. 4CMLCL kt (EC 4.1.1.44), encoded by WP_009807148.1.
- Mucolactone ⇌ 5-Oxo-4,5-dihydrofuran-2-acetate in the cytosol. Mucolactone isomerase (EC 5.3.3.4), no gene assigned.
- H2O + 5-Oxo-4,5-dihydrofuran-2-acetate → H+ + 3-Oxoadipate in the cytosol. 3-oxoadipate enol-lactone hydrolase (EC 3.1.1.24), encoded by WP_009807149.1 or WP_084658502.1.
- Succinyl-CoA + 3-Oxoadipate → 3-Oxoadipyl-CoA + Succinate in the cytosol. 3-oxoadipate CoA-transferase (EC 2.8.3.6), encoded by WP_009803904.1 and WP_009803905.1.
- H+ + Nicotinamide adenine dinucleotide - reduced + O2 + Benzoate → Nicotinamide adenine dinucleotide + Cis-1,2-Dihydroxycyclohexa-3,5-diene-1-carboxylate in the cytosol. Benzoate 1,2-dioxygenase (EC 1.14.12.10), no gene assigned.
- Nicotinamide adenine dinucleotide + Cis-1,2-Dihydroxycyclohexa-3,5-diene-1-carboxylate → CO2 + Nicotinamide adenine dinucleotide - reduced + Catechol in the cytosol. 1,2-dihydrodihydroxybenzoate dehydrogenase (EC 1.3.1.25), encoded by WP_009807084.1.
- O2 + Catechol → 2 H+ + Cis,cis-Muconate in the cytosol. Catechol 1,2-dioxygenase; (EC 1.13.11.1), encoded by WP_009803901.1.
- H+ + Cis,cis-Muconate ⇌ Mucolactone in the cytosol. Muconate cycloisomerase (EC 5.5.1.1), encoded by WP_009803900.1.
- 3-Dehydroshikimate → H2O + 3,4-Dihydroxybenzoate in the cytosol. Dehydroshikimate dehydratase (EC 4.2.1.118), encoded by WP_009805997.1.
- ATP + Coenzyme A + Ferulate → AMP + Diphosphate + Feruloyl-CoA in the cytosol. Feruloyl coenzyme A synthetase  AMP forming (EC 6.2.1.34), encoded by WP_009806015.1.
- H2O + Feruloyl-CoA → Acetyl-CoA + Vanillin in the cytosol. Enoyl coa hydratasealdolase (EC 4.1.2.41), no gene assigned.
- H2O + Nicotinamide adenine dinucleotide + Vanillin → 2 H+ + Nicotinamide adenine dinucleotide - reduced + Vanillate in the cytosol. VanillinNAD oxidoreductase (EC 1.2.1.67), no gene assigned.
- H+ + Nicotinamide adenine dinucleotide - reduced + O2 + Vanillate → Formaldehyde + H2O + Nicotinamide adenine dinucleotide + 3,4-Dihydroxybenzoate in the cytosol. Vanillateoxygen oxidoreductase  demethylating (EC 1.14.13.82), no gene assigned.

Genes: WP_009803904.1, WP_009803905.1, WP_009806015.1, WP_009807148.1, WP_009807150.1, WP_009807084.1, WP_009803901.1, WP_009805997.1, WP_009803900.1, WP_009807144.1, WP_009807149.1, WP_084658502.1, WP_009807146.1, WP_009807147.1

Subsystem: Aromatic Compounds Degradation, B Ketoadipate pathway